Pathway: Glycerolipid metabolism - Providencia manganoxydans
KEGG pathway pmag00561
Organism: Providencia manganoxydans (Prokaryotes > Bacteria > Enterobacteria > Providencia)
Genes are placed on KEGG's reference pathway by orthology. The organism may not use every step.
Only part of this genome's gene assignments is listed here.
Class: Metabolism > Lipid metabolism

Reactions:
* sn-Glycerol 3-phosphate => 1-Acyl-sn-glycerol 3-phosphate. sn-Glycerol 3-phosphate + Acyl-CoA <=> 1-Acyl-sn-glycerol 3-phosphate + CoA (R00851, EC 2.3.1.15). Catalysed by glycerol-3-phosphate O-acyltransferase: plsB (JI723_02340).
* Acyl phosphate + sn-Glycerol 3-phosphate => 1-Acyl-sn-glycerol 3-phosphate. Acyl phosphate + sn-Glycerol 3-phosphate <=> 1-Acyl-sn-glycerol 3-phosphate + Orthophosphate (R12241, EC 2.3.1.275). Catalysed by acyl phosphate:glycerol-3-phosphate acyltransferase: plsY (JI723_16135).
* Glycerone => Glycerone phosphate. Phosphoenolpyruvate + Glycerone <=> Pyruvate + Glycerone phosphate (R01012, EC 2.7.1.121). Catalysed by phosphoenolpyruvate---glycerone phosphotransferase subunit DhaK: dhaK (JI723_16915); phosphoenolpyruvate---glycerone phosphotransferase subunit DhaL: dhaL (JI723_16920); phosphoenolpyruvate---glycerone phosphotransferase subunit DhaM: dhaM (JI723_05240).
* D-Glycerate => 2-Phospho-D-glycerate. D-Glycerate + ATP <=> 2-Phospho-D-glycerate + ADP (R08572, EC 2.7.1.165). Catalysed by glycerate 2-kinase: JI723_17110, JI723_17780.
* Acyl-[acyl-carrier protein] => Acyl phosphate. Acyl-[acyl-carrier protein] + Orthophosphate <=> Acyl phosphate + Acyl-carrier protein (R12240, EC 2.3.1.274). Catalysed by phosphate acyltransferase: plsX (JI723_08775).
